EMBL GEMs Acidithiobacillus ferrooxidans ATCC 23270: Fatty Acid Metabolism
Organism: Acidithiobacillus ferrooxidans ATCC 23270
5 reactions.
The model file names no subsystems; reactions are grouped by the subsystem or pathway that their identifiers have in BiGG, VMH, KEGG or MetaCyc, so a group may be only a fragment of its pathway.

- ATP + 9 CoA + 7 FAD + 8 H2O + 8 NAD+ + Octadecenoate (n-C18:1) -> 9 Acetyl-CoA + AMP + 7 FADH2 + 8 H+ + 8 NADH + Diphosphate in the cytosol. FAO10, no gene assigned.
- 3 H+ + Malonyl-CoA + 2 NADPH + Octanoate (n-C8:0) -> CO2 + CoA + Decanoate (n-C10:0) + H2O + 2 NADP+ in the cytosol. Fatty acid synthase  n C100 (EC 2.3.1.85), no gene assigned.
- H2O + Phosphatidylethanolamine (dihexadecanoyl, n-C16:0) -> 2-Acyl-sn-glycero-3-phosphoethanolamine (n-C16:0) + H+ + Hexadecanoate (n-C16:0) in the cytosol. PLIPA1E160 (EC 3.1.1.32), no gene assigned.
- H2O + Phosphatidylethanolamine (dioctadecanoyl, n-C18:0) -> 2-Acyl-sn-glycero-3-phosphoethanolamine (n-C18:0) + H+ + Octadecanoate (n-C18:0) in the cytosol. PLIPA1E180 (EC 3.1.1.32), no gene assigned.
- 3 H+ + Malonyl-CoA + 2 NADPH + Octadecanoate (n-C18:0) -> CO2 + CoA + H2O + 2 NADP+ + Arachidic acid in the cytosol. FAS200, no gene assigned.